DUMP biosynthesis in Plasticicumulans lactativorans

Class: Pyrimidine metabolism. Proteins placed by automatic annotation (unreviewed entries).

Sub-pathway: dUMP from dCTP (dUTP route)
Step 1 of 2: dCTP deaminase (EC 3.5.4.13). Genes: dcd (EV699_106167, A0A4R2LR55)
  dCTP + H2O + H(+) = dUTP + NH4(+) [RHEA:22680]
Step 2 of 2: dUTP diphosphatase (EC 3.6.1.23). Genes: dut (EV699_10845, A0A4R2L4A2)
  dUTP + H2O = dUMP + diphosphate + H(+) [RHEA:10248]
